L-proline biosynthesis III

Organism: Physcomitrella patens
Source: MossCyc enzyme list, placed on PMN pathways by enzyme name (computationally predicted pathway/genome database)

Identifier: PWY-3341
Pathway class: L-proline Biosynthesis
Evidence in the reference record: experimental
References: PMID 8022935, 1384052, 9576796, 8103048, 15032841, 12602867, 14742440

Summary (from the reference record of this pathway):
In addition to be a major constituent of proteins, proline also acts as an osmotic protectant in bacteria, plants and animals that are under osmotic stress. In Arabidopsis, proline can account for up to 20% of the free amino acid pool after salt stress[PMID 8022935]. There are two alternative routes in proline biosynthesis in higher plants: the ornithine and the glutamate pathways. It is also known that, as in plants, both ornithine and glutamate are precursors of proline biosynthesis in microorganisms and mammals. The plant glutamate pathway differs from that in bacteria and human. In bacteria and human, the conversion of glutamate to glutamate-5-semialdehyde (GSA) is catalyzed by two enzymes via two consecutive reactions, whereas, in higher plants the conversion is catalyzed by a bi-functional enzyme in a single reaction[PMID 1384052]. Many research activities have been devoted to understand the relative contributions of the two alternative pathways to the increased proline accumulations under stress. Measurement of free proline content and gene expression and enzyme activity levels from salt-stress treated plants[PMID 9576796] showed that in young Arabidopsis plants, both the ornithine and the glutamate pathways contribute to the increase of proline level during osmotic stress, whereas, in adult plants, only the glutamate pathway plays an important role in proline accumulation. The decreased ornithine aminotransferase (OAT) and increased pyrroline-5-carboxylate synthetase (P5CS) transcripts level in salt-stressed month bean plants suggested that the glutamate pathway is the major contributor in proline accumulation upon osmotic stress[PMID 8103048]. The same study also found that the glutamate pathway is upregulated under nitrogen limitation, whereas, the ornithine pathway is prominent under high nitrogen input. Studies of transcripts level of P5CS and OAT and their correlations with the free proline content in Medicago, however, suggested that both the ornithine and the glutamate pathways contribute to the osmotic stress-induced proline accumulation[PMID 15032841]. Abscisic acid (ABA) and salt stress stimulate proline biosynthesis in plants[PMID 12602867]. On the other hand, phospholipase D (PLD) was shown a negative regulator of proline biosynthesis in Arabidopsis thaliana[PMID 14742440]. The first reaction catalyzed by P5CS is the rate-limiting step. P5CS is primarily regulated at the transcriptional level[PMID 9351242].

Reaction steps:
1. L-glutamate + ATP => γ-L-glutamyl 5-phosphate + ADP (EC 2.7.2.11; GLUTKIN-RXN)
   enzyme: glutamate 5-kinase, encoded by Pp3c2_30250
2. γ-L-glutamyl 5-phosphate + NADPH + H+ => L-glutamate 5-semialdehyde + phosphate + NADP+ (EC 1.2.1.41; GLUTSEMIALDEHYDROG-RXN)
   enzyme: glutamate-5-semialdehyde dehydrogenase, encoded by Pp3c2_30250
3. L-ornithine + 2-oxoglutarate => L-glutamate + L-glutamate 5-semialdehyde (EC 2.6.1.13; ORNITHINE-GLU-AMINOTRANSFERASE-RXN)
   enzyme: ornithine aminotransferase, encoded by Pp3c10_4490, Pp3c14_3770
4. L-glutamate 5-semialdehyde <=> H+ + H2O + (S)-1-pyrroline-5-carboxylate (SPONTPRO-RXN; spontaneous)
   follows step 2
5. (S)-1-pyrroline-5-carboxylate + NAD(P)H + 2 H+ => L-proline + NAD(P)+ (EC 1.5.1.2; PYRROLINECARBREDUCT-RXN)
   enzyme: pyrroline-5-carboxylate reductase, encoded by Pp3c10_15650

Genes (4): Pp3c2_30250, Pp3c10_4490, Pp3c14_3770, Pp3c10_15650
